Glyoxylate and dicarboxylate metabolism - Mycoplasma phocoenae
KEGG pathway mphe00630
Organism: Mycoplasma phocoenae (Prokaryotes > Bacteria > Mycoplasmatota > Mycoplasma)
The steps and any description are KEGG's general ones. This genome's genes are matched to them by orthology.
Only part of this genome's gene assignments is listed here.
Class: Metabolism > Carbohydrate metabolism

Reactions
* Glycine => L-Serine. 5,10-Methylenetetrahydrofolate + Glycine + H2O <=> Tetrahydrofolate + L-Serine (R00945, EC 2.1.2.1). Catalysed by glycine hydroxymethyltransferase: HGG69_01245.
* Glycine => Ammonia. Glycine + Tetrahydrofolate + NAD+ <=> 5,10-Methylenetetrahydrofolate + Ammonia + CO2 + NADH + H+ (R01221, EC 1.4.1.27). Catalysed by dihydrolipoyl dehydrogenase: lpdA (HGG69_02905).
